Reactions with no subsystem in Alicyclobacillus mali NBRC 102425
Subsystem of EMBL GEMs Alicyclobacillus mali NBRC 102425, a genome-scale metabolic model of Alicyclobacillus mali NBRC 102425. It holds 28 reactions and 20 genes.

1. Alcohol dehydrogenase (propanol) (ALCD3), EC 1.1.1.202
   Nicotinamide adenine dinucleotide + 1-Propanol <=> H+ + Nicotinamide adenine dinucleotide - reduced + Propanal  (cytosol)
   Genes: WP_082744017.1

2. Alcohol dehydrogenase (butanol) NADP depnedent (ALCD4y), EC 1.1.1, 1.1.1.-, 1.1.1.1
   Nicotinamide adenine dinucleotide phosphate + Butanol => Butanal + H+ + Nicotinamide adenine dinucleotide phosphate - reduced  (cytosol)
   Genes: WP_082744017.1

3. Arsenate reductase (thioredoxin) (ASR2), EC 1.20.4.4
   Arsenate + Reduced thioredoxin => Arsenite + H2O + Oxidized thioredoxin  (cytosol)
   Genes: WP_067849596.1

4. Oxygen Independent coproporphyrinogen-III oxidase (CPPPGOAN2_1)
   2 S-Adenosyl-L-methionine + Coproporphyrinogen III + 2 Nicotinamide adenine dinucleotide phosphate - reduced + 2 Ferredoxin (oxidized form 4:2) => 2 CO2 + 2 5'-Deoxyadenosine + 2 H+ + 2 L-Methionine + 2 Nicotinamide adenine dinucleotide phosphate + Protoporphyrinogen IX + 2 Ferredoxin (reduced form 4:2)  (cytosol)
   Genes: WP_067849616.1

5. Biomass reaction (Growth)
   0.000215957 10-Formyltetrahydrofolate + 0.497466 L-Alanine + 0.000215957 S-Adenosyl-L-methionine + 0.286451 L-Arginine + 0.233442 L-Asparagine + 0.233442 L-Aspartate + 52.4155 ATP + 0.00504062 Calcium + 0.00504062 Chloride + 0.000557809 Coenzyme A + 9.68419e-05 Co2+ + 0.129292 CTP + 0.000686609 Cu2+ + 0.0886878 L-Cysteine + 0.0253397 DATP + 0.0261638 DCTP + 0.0261638 DGTP + 0.0253397 DTTP + 0.000215957 Flavin adenine dinucleotide oxidized + 0.00650293 Fe2+ + 0.00756142 Fe3+ + 0.254849 L-Glutamine + 0.254849 L-Glutamate + 0.59329 Glycine + 0.208303 GTP + 47.0666 H2O + 0.0917461 L-Histidine + 0.281354 L-Isoleucine + 0.189029 Potassium + 0.436303 L-Leucine + 0.332324 L-Lysine + 0.148832 L-Methionine + 0.00840103 Magnesium + 0.000215957 5,10-Methylenetetrahydrofolate + 0.000669178 Mn2+ + 9.68419e-05 Menaquinol 8 + 0.00177318 Nicotinamide adenine dinucleotide + 0.000432883 Nicotinamide adenine dinucleotide phosphate + 0.179414 L-Phenylalanine + 0.214074 L-Proline + 0.000215957 Pyridoxal 5'-phosphate + 0.000215957 Riboflavin + 0.208977 L-Serine + 0.004201 Sulfate + 0.000215957 5,6,7,8-Tetrahydrofolate + 0.000215957 Thiamine diphosphate + 0.245675 L-Threonine + 0.0550478 L-Tryptophan + 0.133541 L-Tyrosine + 0.0968419 Undecaprenyl-diphospho-N-acetylmuramoyl-(N-acetylglucosamine)-L-ala-D-glu-meso-2,6-diaminopimeloyl-D-ala-D-ala + 0.139553 UTP + 0.409798 L-Valine + 0.000330231 Zinc => 52.2462 ADP + 52.2462 H+ + 52.242 Phosphate + 0.749462 Diphosphate  (cytosol)

6. Cysteine transaminase irreversible (CYSTAi), EC 2.6.1.3
   L-Glutamate + Mercaptopyruvate => 2-Oxoglutarate + L-Cysteine  (cytosol)

7. SCYSSL (SCYSSL_1)
   2 Reduced glutathione + S-Sulfo-L-cysteine <=> L-Cysteine + Oxidized glutathione + H+ + Sulfite  (cytosol)

8. O succinylhomoserine lyase  L cysteine (SHSL1_1)
   L-Cysteine + O-Succinyl-L-homoserine => H+ + Succinate + L Cystathionine  (cytosol)
   Genes: WP_067847810.1

9. Cystathionine g lyase (CYSTGL_1)
   H2O + L Cystathionine => 2-Oxobutanoate + L-Cysteine + Ammonium  (cytosol)
   Genes: WP_067847810.1

10. 3 hydroxyacyl CoA dehydratase  3 hydroxydodecanoyl CoA (ECOAH5_2)
   (S)-3-Hydroxydodecanoyl-CoA <=> H2O + Trans Dodec 2 enoyl CoA  (cytosol)
   Genes: WP_067846042.1 or WP_067850047.1

11. Glutathione peroxidase (GTHPe_1)
   Oxidized glutathione + 2 H2O <=> 2 Reduced glutathione + Hydrogen peroxide  (extracellular space)
   Genes: WP_082744197.1

12. 3 hydroxyacyl CoA dehydrogenase  acetoacetyl CoA (HACD1_2)
   Acetoacetyl-CoA + H+ + Nicotinamide adenine dinucleotide - reduced <=> Nicotinamide adenine dinucleotide + S 3 Hydroxybutyryl CoA  (cytosol)
   Genes: WP_067851336.1 or WP_082743852.1

13. 3 hydroxyacyl CoA dehydratase  3 hydroxybutanoyl CoA (ECOAH1_2)
   S 3 Hydroxybutyryl CoA <=> Crotonoyl-CoA + H2O  (cytosol)
   Genes: WP_067846042.1 or WP_067850047.1

14. IMP cyclohydrolase (ICH), EC 3.5.4.10
   5-Formamido-1-(5-phospho-D-ribosyl)imidazole-4-carboxamide => H2O + IMP  (cytosol)
   Genes: WP_067851556.1

15. Acetohydroxy acid isomeroreductase (KARA1i), EC 1.1.1.86
   (S)-2-Acetolactate + H+ + Nicotinamide adenine dinucleotide phosphate - reduced => (R)-2,3-Dihydroxy-3-methylbutanoate + Nicotinamide adenine dinucleotide phosphate  (cytosol)
   Genes: WP_067845609.1

16. 3-ketoacyl-CoA thiolase (KAT2), EC 2.3.1.9
   3-Oxohexanoyl-CoA + Coenzyme A => Acetyl-CoA + Butanoyl-CoA  (cytosol)
   Genes: WP_067848707.1 or WP_082744087.1

17. Hydroxymethylglutaryl CoA synthase (ir) (HMGCOASi), EC 2.3.3.10
   Acetoacetyl-CoA + Acetyl-CoA + H2O => Coenzyme A + H+ + Hydroxymethylglutaryl CoA  (cytosol)

18. 3-ketoacyl-CoA thiolase (KAT3), EC 2.3.1.9
   3-Oxooctanoyl-CoA + Coenzyme A => Acetyl-CoA + Hexanoyl-CoA (n-C6:0CoA)  (cytosol)
   Genes: WP_067848707.1 or WP_082744087.1

19. 3-ketoacyl-CoA thiolase (KAT4), EC 2.3.1.9
   3-Oxodecanoyl-CoA + Coenzyme A => Acetyl-CoA + Octanoyl-CoA (n-C8:0CoA)  (cytosol)
   Genes: WP_067848707.1 or WP_082744087.1

20. 3-ketoacyl-CoA thiolase (KAT5), EC 2.3.1.9
   3-Oxododecanoyl-CoA + Coenzyme A => Acetyl-CoA + Decanoyl-CoA (n-C10:0CoA)  (cytosol)
   Genes: WP_067848707.1 or WP_082744087.1

21. 3-ketoacyl-CoA thiolase (KAT6), EC 2.3.1.9
   3-Oxotetradecanoyl-CoA + Coenzyme A => Acetyl-CoA + Dodecanoyl-CoA (n-C12:0CoA)  (cytosol)
   Genes: WP_067848707.1 or WP_082744087.1

22. 3-ketoacyl-CoA thiolase (KAT7), EC 2.3.1.9
   3-Oxohexadecanoyl-CoA + Coenzyme A => Acetyl-CoA + Tetradecanoyl-CoA (n-C14:0CoA)  (cytosol)
   Genes: WP_067848707.1 or WP_082744087.1

23. Methylmalonate semialdehyde dehydrogenase (MMSAD1_1)
   Coenzyme A + Nicotinamide adenine dinucleotide + 2R 2 Methyl 3 oxopropanoate => CO2 + Nicotinamide adenine dinucleotide - reduced + Propanoyl-CoA  (cytosol)
   Genes: WP_067850804.1

24. Nicotinate phosphoribosyltransferase (NCTPPRT)
   Nicotinate D-ribonucleotide + Diphosphate <=> H+ + Nicotinate + 5-Phospho-alpha-D-ribose 1-diphosphate  (cytosol)
   Genes: WP_067849732.1

25. OP4ENH3, EC 4.2.1.80
   H2O + 2-Oxopent-4-enoate => 4-Hydroxy-2-oxopentanoate  (cytosol)
   Genes: WP_067851310.1

26. HOPNTAL3, EC 4.1.3.39
   4-Hydroxy-2-oxopentanoate => Acetaldehyde + Pyruvate  (cytosol)
   Genes: WP_082744177.1

27. Phosphoglycerate kinase (PGK_1)
   3-Phospho-D-glyceroyl phosphate + ADP <=> 3-Phospho-D-glycerate + ATP  (cytosol)
   Genes: WP_067849017.1

28. Phosphoglycerate mutase (PGM_1), EC 5.4.2.12
   3-Phospho-D-glycerate <=> D-Glycerate 2-phosphate  (cytosol)
   Genes: WP_067848200.1 or WP_067849011.1

Genes: WP_082744017.1, WP_067849596.1, WP_067849616.1, WP_067847810.1, WP_067846042.1, WP_067850047.1, WP_082744197.1, WP_067851336.1, WP_082743852.1, WP_082744177.1, WP_067851556.1, WP_067845609.1, WP_067848707.1, WP_082744087.1, WP_067850804.1, WP_067849732.1, WP_067851310.1, WP_067849017.1, WP_067848200.1, WP_067849011.1